Organism: Oryza sativa Kitaake
Source: MapMan bin assignment (PLAZA 5.0)

Genes assigned to this bin (1):
- OsKitaake06g007000

MapMan bin: RNA processing > organelle machinery > RNA modification > C-to-U RNA editing > PPR-type RNA editing factor activities > RNA editing factor (CRR22)
Identifier: 16.11.3.3.4.45
Parent bin: RNA processing > organelle machinery > RNA modification > C-to-U RNA editing > PPR-type RNA editing factor activities
